L-threonine biosynthesis in Granulicella rosea

Class: Amino-acid biosynthesis. Proteins placed by automatic annotation (unreviewed entries).

Sub-pathway: L-threonine from L-aspartate
Step 1 of 5: aspartate kinase (EC 2.7.2.4). Genes: SAMN05421770_10135 (A0A239CP48)
  L-aspartate + ATP = 4-phospho-L-aspartate + ADP [RHEA:23776]
Step 3 of 5: homoserine dehydrogenase (EC 1.1.1.3). Genes: SAMN05421770_105250 (A0A239KYD9)
  L-homoserine + NADP(+) = L-aspartate 4-semialdehyde + NADPH + H(+) [RHEA:15761]
Step 4 of 5: homoserine kinase (EC 2.7.1.39). Genes: thrB (SAMN05421770_102263, A0A239H8C0)
  L-homoserine + ATP = O-phospho-L-homoserine + ADP + H(+) [RHEA:13985]

Not placed at a step:
Other members. Genes: SAMN05421770_10134 (A0A239CQW9)
